A KEGG organism pathway
Organism: Phytobacter sp. MRY16-398 (Prokaryotes > Bacteria > Enterobacteria > Phytobacter)
The steps and any description are KEGG's general ones. This genome's genes are matched to them by orthology.

## Reactions
  epsilon-Caprolactone => 6-Hydroxyhexanoic acid. epsilon-Caprolactone + H2O <=> 6-Hydroxyhexanoic acid (R03751, EC 3.1.1.17). Catalysed by gluconolactonase: MRY16398_01680.
  5-Carboxy-2-pentenoyl-CoA => (3S)-3-Hydroxyadipyl-CoA. 5-Carboxy-2-pentenoyl-CoA + H2O <=> (3S)-3-Hydroxyadipyl-CoA (R06942, EC 4.2.1.17). Catalysed by 3-hydroxyacyl-CoA dehydrogenase / enoyl-CoA hydratase / 3-hydroxybutyryl-CoA epimerase: fadJ (MRY16398_15660); 3-hydroxyacyl-CoA dehydrogenase / enoyl-CoA hydratase / 3-hydroxybutyryl-CoA epimerase / enoyl-CoA isomerase: fadB (MRY16398_53960).
  (3S)-3-Hydroxyadipyl-CoA => 3-Oxoadipyl-CoA. (3S)-3-Hydroxyadipyl-CoA + NAD+ <=> 3-Oxoadipyl-CoA + NADH + H+ (R06941, EC 1.1.1.35). Catalysed by 3-hydroxyacyl-CoA dehydrogenase / enoyl-CoA hydratase / 3-hydroxybutyryl-CoA epimerase: fadJ; 3-hydroxyacyl-CoA dehydrogenase / enoyl-CoA hydratase / 3-hydroxybutyryl-CoA epimerase / enoyl-CoA isomerase: fadB.

Name of this pathway: Caprolactam degradation - Phytobacter sp. MRY16-398
KEGG pathway mety00930
Class: Metabolism > Xenobiotics biodegradation and metabolism
